One subsystem of phaeogem Aureococcus anophagefferens, a genome-scale metabolic model of Aureococcus anophagefferens: 3 reactions and 11 genes.

- H+ + L-dopa -> dopamine + CO2 in the cytosol. 3-Hydroxy-L-tyrosine carboxy-lyase, encoded by (EGB11961) or (EGB12054) or (EGB02686 and EGB02687) or (EGB07919) or (EGB02687) or (EGB12749) or (EGB10510).
- S-adenosyl-L-methionine + dopamine -> H+ + S-adenosyl-L-homocysteine + 3-methoxytyramine in the cytosol. S-Adenosyl-L-methionine:catechol O-methyltransferase, encoded by (EGB12222) or (EGB06791) or (EGB09634) or (EGB10533).
- 3-methoxytyramine + betalamate -> H+ + betaxanthin + H2O in the cytosol. R08831, no gene assigned.

Subsystem: betaxanthin biosynthesis